# Other glycan degradation - Dolichospermum compactum
KEGG pathway dcm00511
Organism: Dolichospermum compactum (Prokaryotes > Bacteria > Cyanobacteriota > Dolichospermum)
The steps and any description are KEGG's general ones. This genome's genes are matched to them by orthology.
Only part of this genome's gene assignments is listed here.
Class: Metabolism > Glycan biosynthesis and metabolism

[Genes]
  NIES806_27780: alpha-mannosidase [K01191; EC 3.2.1.24]
  NIES806_29300: hypothetical protein [K17108; EC 3.2.1.45]
